Protein translocation > nucleus > nucleocytoplasmic transport > nuclear pore complex (NPC) > nuclear basket
Lolium perenne, MapMan bin assignment (PLAZA 5.0)

Identifier: 23.5.1.1.5
Parent bin: Protein translocation > nucleus > nucleocytoplasmic transport > nuclear pore complex (NPC)
Child terms with annotated genes: Protein translocation > nucleus > nucleocytoplasmic transport > nuclear pore complex (NPC) > nuclear basket > nucleoporin (NUP50) (1); Protein translocation > nucleus > nucleocytoplasmic transport > nuclear pore complex (NPC) > nuclear basket > nucleoporin (NUA) (1); Protein translocation > nucleus > nucleocytoplasmic transport > nuclear pore complex (NPC) > nuclear basket > nucleoporin (NUP1/NUP136) (2)

Protein translocation > nucleus > nucleocytoplasmic transport > nuclear pore complex (NPC) > nuclear basket > nucleoporin (NUP50) (1):
- V3.Lp_chr1_0G11686

Protein translocation > nucleus > nucleocytoplasmic transport > nuclear pore complex (NPC) > nuclear basket > nucleoporin (NUA) (1):
- V3.Lp_chr6_0G15710

Protein translocation > nucleus > nucleocytoplasmic transport > nuclear pore complex (NPC) > nuclear basket > nucleoporin (NUP1/NUP136) (2):
V3.Lp_chr6_0G17758 V3.Lp_chr4_0G4128
